A KEGG organism pathway
Organism: Gordonia polyisoprenivorans (Prokaryotes > Bacteria > Actinomycetota > Gordonia)
Genes are placed on KEGG's reference pathway by orthology. The organism may not use every step.

## Reactions
  Propanoyl-CoA <=> Propenoyl-CoA. Propanoyl-CoA + Oxygen <=> Propenoyl-CoA + Hydrogen peroxide (R12356, EC 1.3.3.6). Catalysed by acyl-CoA oxidase: GPOL_c10560.
  Propenoyl-CoA <=> 3-Hydroxypropionyl-CoA. 3-Hydroxypropionyl-CoA <=> Propenoyl-CoA + H2O (R03045, EC 4.2.1.17). Catalysed by enoyl-CoA hydratase: GPOL_c30630, GPOL_c46770; 3-hydroxyacyl-CoA dehydrogenase / enoyl-CoA hydratase / 3-hydroxybutyryl-CoA epimerase: GPOL_c05470.
  3-Oxopropanoate => Acetyl-CoA. 3-Oxopropanoate + CoA + NAD+ <=> Acetyl-CoA + CO2 + NADH + H+ (R00705, EC 1.2.1.18, 1.2.1.27). Catalysed by malonate-semialdehyde dehydrogenase (acetylating) / methylmalonate-semialdehyde dehydrogenase: mmsA1 (GPOL_c08850), mmsA2 (GPOL_c34780), mmsA3 (GPOL_c37490).
  3-Oxopropanoate => Acetyl-CoA. 3-Oxopropanoate + CoA + NADP+ <=> Acetyl-CoA + CO2 + NADPH + H+ (R00706, EC 1.2.1.18). Catalysed by malonate-semialdehyde dehydrogenase (acetylating) / methylmalonate-semialdehyde dehydrogenase: mmsA1, mmsA2, mmsA3.
  beta-Alanine <=> 3-Oxopropanoate. beta-Alanine + 2-Oxoglutarate <=> 3-Oxopropanoate + L-Glutamate (R00908, EC 2.6.1.19, 2.6.1.55). Catalysed by 4-aminobutyrate aminotransferase: GPOL_c44010; 4-aminobutyrate aminotransferase / (S)-3-amino-2-methylpropionate transaminase / 5-aminovalerate transaminase: gabT (GPOL_c10680); taurine---2-oxoglutarate transaminase: GPOL_c08840.
  beta-Alanine => Pantothenate. ATP + (R)-Pantoate + beta-Alanine <=> AMP + Diphosphate + Pantothenate (R02473, EC 6.3.2.1). Catalysed by pantoate--beta-alanine ligase: panC (GPOL_c43270).
  L-Aspartate => beta-Alanine. L-Aspartate <=> beta-Alanine + CO2 (R00489, EC 4.1.1.11, 4.1.1.15). Catalysed by aspartate 1-decarboxylase: panD (GPOL_c43260); glutamate decarboxylase: gadB (GPOL_c34020).
  5,6-Dihydrouracil <=> 3-Ureidopropionate. 5,6-Dihydrouracil + H2O <=> 3-Ureidopropionate (R02269, EC 3.5.2.2). Catalysed by dihydropyrimidinase: hyuA (GPOL_c08820).
  3-Ureidopropionate <=> beta-Alanine. 3-Ureidopropionate + H2O <=> beta-Alanine + CO2 + Ammonia (R00905, EC 3.5.1.6). Catalysed by beta-ureidopropionase: GPOL_c08810, GPOL_c46800.
  3-Aminopropanal => beta-Alanine. 3-Aminopropanal + NAD+ + H2O <=> beta-Alanine + NADH + H+ (R00904, EC 1.2.1.3). Catalysed by aldehyde dehydrogenase (NAD+): GPOL_c02580, dhaS1 (GPOL_c14710), GPOL_c37100, GPOL_c42530.
  4-Aminobutyraldehyde => 4-Aminobutanoate. 4-Aminobutyraldehyde + NAD+ + H2O <=> 4-Aminobutanoate + NADH + H+ (R02549, EC 1.2.1.3). Catalysed by aldehyde dehydrogenase (NAD+): GPOL_c02580, dhaS1, GPOL_c37100, GPOL_c42530.
  1,3-Diaminopropane => 3-Aminopropanal. 1,3-Diaminopropane + Oxygen + H2O <=> 3-Aminopropanal + Ammonia + Hydrogen peroxide (R03139, EC 1.4.3.21). Catalysed by primary-amine oxidase: GPOL_c04840, GPOL_c10670, GPOL_c33260.

## Compounds on the reference map, across all species
Acetyl-CoA; L-Aspartate; Malonyl-CoA; beta-Alanine; Propanoyl-CoA; Uracil; L-Histidine; 3-Oxopropanoate; Spermidine; 4-Aminobutanoate; Malonate; Carnosine; 5,6-Dihydrouracil; 4-Aminobutyraldehyde; Spermine; Propynoate; Pantothenate; Propenoyl-CoA; 1,3-Diaminopropane; 3-Hydroxypropanoate; N-Acetyl-beta-alanine; beta-Alanyl-N(pi)-methyl-L-histidine; beta-Alanyl-CoA; 3-Ureidopropionate; D-4'-Phosphopantothenate; Quinolinate; beta-Alanyl-L-arginine; beta-Alanyl-L-lysine; 3-Aminopropanal; 3-Hydroxypropionyl-CoA; beta-Nitropropanoate; 3-Aminopropiononitrile

Name of this pathway: beta-Alanine metabolism - Gordonia polyisoprenivorans
KEGG pathway gpo00410
Class: Metabolism > Metabolism of other amino acids

## Related pathways
  Fatty acid biosynthesis; Pyrimidine metabolism; Alanine, aspartate and glutamate metabolism; Arginine and proline metabolism; Cyanoamino acid metabolism; Propanoate metabolism; Pantothenate and CoA biosynthesis
